Isoleucine, leucine, valine biosynthesis in Thermovirga lienii DSM 17291

Genome GCF_000233775.1 (Synergistota); 10 of 11 orthologous groups present.

- IlvA, Threonine deaminase (COG1171; EC 4.3.1.19): TLIE_RS05985 (WP_014163306.1, 327 aa), TLIE_RS09670 (WP_014163995.1, 323 aa)
- IlvB, Acetolactate synthase large subunit (COG0028; EC 2.2.1.6): TLIE_RS00700 (WP_014162308.1, 560 aa), TLIE_RS08865 (WP_014163848.1, 585 aa), TLIE_RS09220 (WP_014163917.1, 540 aa)
- IlvH, Acetolactate synthase small subunit (COG0440; EC 2.2.1.6): TLIE_RS00730 (WP_014162314.1, 164 aa)
- IlvC, Ketol-acid reductoisomerase (COG0059; EC 1.1.1.86): TLIE_RS00725 (WP_014162313.1, 336 aa)
- IlvD, Dihydroxyacid dehydratase (COG0129; EC 4.2.1.9): TLIE_RS00145 (WP_014162199.1, 553 aa), TLIE_RS00740 (WP_014162315.1, 560 aa)
- LeuA, Isopropylmalate synthase (COG0119; EC 2.3.3.13): TLIE_RS00720 (WP_014162312.1, 513 aa), TLIE_RS00940 (WP_014162355.1, 408 aa), TLIE_RS09435 (WP_014163951.1, 306 aa)
- LeuC, 3-isopropylmalate dehydratase large subunit (COG0065; EC 4.2.1.33): TLIE_RS00715 (WP_014162311.1, 432 aa), TLIE_RS08095 (WP_014163692.1, 426 aa), TLIE_RS08105 (WP_014163694.1, 418 aa), TLIE_RS09430 (WP_014163950.1, 420 aa)
- LeuD, 3-isopropylmalate dehydratase small subunit (COG0066; EC 4.2.1.33): TLIE_RS00710 (WP_014162310.1, 171 aa), TLIE_RS08100 (WP_014163693.1, 172 aa), TLIE_RS08110 (WP_014163695.1, 164 aa), TLIE_RS09425 (WP_014163949.1, 169 aa)
- IlvE, Branched-chain amino acid aminotransferase (COG0115; EC 2.6.1.42): TLIE_RS08800 (WP_014163835.1, 290 aa), TLIE_RS08805 (WP_014163836.1, 274 aa)
- AspB, Alanine aminotransferase (COG0436; EC 2.6.1.2): TLIE_RS00945 (WP_148256300.1, 383 aa), TLIE_RS01910 (WP_014162538.1, 394 aa), TLIE_RS06095 (WP_014163328.1, 396 aa), TLIE_RS07655 (WP_014163611.1, 398 aa), TLIE_RS08570 (WP_014163790.1, 383 aa)
Not found in this genome: TyrB (COG1448)
